A KEGG organism pathway
Organism: Kwoniella dejecticola (Eukaryotes > Fungi > Basidiomycetes > Tremellomycetes)
The steps and any description are KEGG's general ones. This genome's genes are matched to them by orthology.

[Reaction sequence 1 (genes listed for only part of it)]
Step 1: Pantothenate => D-4'-Phosphopantothenate. ATP + Pantothenate <=> ADP + D-4'-Phosphopantothenate (R03018, EC 2.7.1.33). Catalysed by type II pantothenate kinase: I303_101125 (28964830).
Step 2: D-4'-Phosphopantothenate => (R)-4'-Phosphopantothenoyl-L-cysteine. ATP + D-4'-Phosphopantothenate + L-Cysteine <=> AMP + Diphosphate + (R)-4'-Phosphopantothenoyl-L-cysteine (R04230, EC 6.3.2.51). Catalysed by phosphopantothenate---cysteine ligase (ATP): I303_105937 (28969659).
Step 3: (R)-4'-Phosphopantothenoyl-L-cysteine => Pantetheine 4'-phosphate. (R)-4'-Phosphopantothenoyl-L-cysteine <=> Pantetheine 4'-phosphate + CO2 (R03269, EC 4.1.1.36). Catalysed by phosphopantothenoylcysteine decarboxylase: I303_104766 (28967952).
Step 4: Pantetheine 4'-phosphate <=> Dephospho-CoA. Reaction R03035. No gene is listed for this step.
Step 5: Dephospho-CoA => CoA. ATP + Dephospho-CoA <=> ADP + CoA (R00130, EC 2.7.1.24). Catalysed by dephospho-CoA kinase: I303_100965 (28964668).

[Reaction sequence 2 (genes listed for only part of it)]
Step 1: L-Valine <=> 3-Methyl-2-oxobutanoic acid. L-Valine + 2-Oxoglutarate <=> 3-Methyl-2-oxobutanoic acid + L-Glutamate (R01214, EC 2.6.1.42). Catalysed by branched-chain amino acid aminotransferase: I303_100015 (28963714), I303_105525 (28968732).
Step 2: 3-Methyl-2-oxobutanoic acid => 2-Dehydropantoate. Reaction R01226. No gene is listed for this step.
Step 3: 2-Dehydropantoate <=> (R)-Pantoate. (R)-Pantoate + NADP+ <=> 2-Dehydropantoate + NADPH + H+ (R02472, EC 1.1.1.169). Catalysed by 2-dehydropantoate 2-reductase: I303_102582 (28966295), I303_106656 (28972400).
Step 4: New starting compound: L-Aspartate => beta-Alanine. Reaction R00489. No gene is listed for this step.
Step 5: (R)-Pantoate + beta-Alanine => Pantothenate. ATP + (R)-Pantoate + beta-Alanine <=> AMP + Diphosphate + Pantothenate (R02473, EC 6.3.2.1). Catalysed by pantoate--beta-alanine ligase: I303_101693 (28965870).

[Further reactions]
- 3-Aminopropanal => beta-Alanine. 3-Aminopropanal + NAD+ + H2O <=> beta-Alanine + NADH + H+ (R00904, EC 1.2.1.3). Catalysed by aldehyde dehydrogenase (NAD+): I303_104944 (28969309), I303_107600 (28971310), I303_106490 (28971951), I303_106816 (28972240).
- CoA + Apo-[acyl-carrier protein] => Acyl-carrier protein + Adenosine 3',5'-bisphosphate. CoA + Apo-[acyl-carrier protein] <=> Adenosine 3',5'-bisphosphate + Acyl-carrier protein (R01625, EC 2.7.8.7, 2.7.8.-). Catalysed by holo-[acyl-carrier protein] synthase: I303_107051 (28970151); 4'-phosphopantetheinyl transferase: I303_108499 (28970876).
- Pyruvate => (S)-2-Acetolactate. (S)-2-Acetolactate + CO2 <=> 2 Pyruvate (R00226, EC 2.2.1.6). Catalysed by acetolactate synthase I/II/III large subunit: I303_104388 (28968334); acetolactate synthase I/III small subunit: I303_105364 (28968889).
- (S)-2-Acetolactate => (R)-2,3-Dihydroxy-3-methylbutanoate. (R)-2,3-Dihydroxy-3-methylbutanoate + NADP+ <=> (S)-2-Acetolactate + NADPH + H+ (R04439, EC 1.1.1.86). Catalysed by ketol-acid reductoisomerase: I303_106649 (28972407).
- (R)-2,3-Dihydroxy-3-methylbutanoate => 3-Methyl-2-oxobutanoic acid. (R)-2,3-Dihydroxy-3-methylbutanoate <=> 3-Methyl-2-oxobutanoic acid + H2O (R04441, EC 4.2.1.9). Catalysed by dihydroxy-acid dehydratase: I303_102470 (28966184).
- 5,6-Dihydrouracil => 3-Ureidopropionate. 5,6-Dihydrouracil + H2O <=> 3-Ureidopropionate (R02269, EC 3.5.2.2). Catalysed by dihydropyrimidinase: I303_104134 (28968586).
- Pantetheine => Pantetheine 4'-phosphate. ATP + Pantetheine <=> ADP + Pantetheine 4'-phosphate (R02971, EC 2.7.1.33). Catalysed by type II pantothenate kinase: I303_101125.
- N-((R)-Pantothenoyl)-L-cysteine => (R)-4'-Phosphopantothenoyl-L-cysteine. ATP + N-((R)-Pantothenoyl)-L-cysteine <=> ADP + (R)-4'-Phosphopantothenoyl-L-cysteine (R04391, EC 2.7.1.33). Catalysed by type II pantothenate kinase: I303_101125.

This pathway is Pantothenate and CoA biosynthesis - Kwoniella dejecticola.
KEGG pathway kdj00770
Class: Metabolism > Metabolism of cofactors and vitamins

[Modules complete in this genome]
- Valine/isoleucine biosynthesis, pyruvate => valine / 2-oxobutanoate => isoleucine (M00019)
